Organism: Daucus carota
Source: MapMan bin assignment (PLAZA 5.0)

Genes assigned to this bin (1):
- DCAR_003540

MapMan bin: Cellular respiration > oxidative phosphorylation > cytochrome c oxidase complex > accessory assembly components > component SURF1
Identifier: 2.4.5.2.8
Parent bin: Cellular respiration > oxidative phosphorylation > cytochrome c oxidase complex > accessory assembly components
